N-acetylneuraminate degradation in Nonomuraea jiangxiensis

Class: Amino-sugar metabolism. Proteins placed by automatic annotation (unreviewed entries).

Sub-pathway: D-fructose 6-phosphate from N-acetylneuraminate
Step 3 of 5: N-acylglucosamine-6-phosphate 2-epimerase (EC 5.1.3.9). Genes: SAMN05421869_125138 (A0A1G9JU14)
  an N-acyl-D-glucosamine 6-phosphate = an N-acyl-D-mannosamine 6-phosphate [RHEA:23932]
